Dorso-ventral axis formation - Clarias gariepinus (North African catfish)
KEGG pathway cgar04320
Organism: Clarias gariepinus (North African catfish) (Eukaryotes > Animals > Fishes > Siluriformes)
Derived from the reference map by orthology, which does not show that the pathway is active here.
Class: Organismal Systems > Development and regeneration

Interactions and regulation (reference wiring, genes placed by orthology)
egfra activates grb2a/grb2b.
sos2/sos1 binds grb2a/grb2b.
kras/zgc:55558 binds grb2a/grb2b.
kras/zgc:55558 activates braf.
braf phosphorylates map2k1.
map2k1 phosphorylates mapk1/mapk3.
mapk1/mapk3 phosphorylates ets1.
mapk1/mapk3 inhibits etv7/etv6.

Genes
piwil2 (128509330): aubergine [K02156]
piwil1 (128530217): aubergine [K02156]
fmn2a (128535936): formin 2 [K02184]
fmn2b (128540848): formin 2 [K02184]
notch1a (128507499): Notch 1 [K02599]
notch1b (128509045): Notch 1 [K02599]
cpeb4b (128507362): cytoplasmic polyadenylation element-binding protein [K02602]
cpeb1a (128509837): cytoplasmic polyadenylation element-binding protein [K02602]
cpeb2 (128510385): cytoplasmic polyadenylation element-binding protein [K02602]
cpeb1b (128519194): cytoplasmic polyadenylation element-binding protein [K02602]
cpeb3 (128528650): cytoplasmic polyadenylation element-binding protein [K02602]
cpeb4a (128542761): cytoplasmic polyadenylation element-binding protein [K02602]
ets1 (128527591): C-ets-1 [K02678]
sos2 (128528645): son of sevenless [K03099]
sos1 (128543286): son of sevenless [K03099]
etv7 (128509897): ETS translocation variant 6/7 [K03211]
etv6 (128534275): ETS translocation variant 6/7 [K03211]
egfra (128512858): epidermal growth factor receptor [K04361; EC 2.7.10.1]
grb2a (128526138): growth factor receptor-bound protein 2 [K04364]
grb2b (128544070): growth factor receptor-bound protein 2 [K04364]
braf (128534078): B-Raf proto-oncogene serine/threonine-protein kinase [K04365; EC 2.7.11.1]
map2k1 (128528276): mitogen-activated protein kinase kinase 1 [K04368; EC 2.7.12.2]
mapk1 (128509292): mitogen-activated protein kinase 1/3 [K04371; EC 2.7.11.24]
mapk3 (128544434): mitogen-activated protein kinase 1/3 [K04371; EC 2.7.11.24]
kras (128505940): GTPase KRas [K07827]
zgc:55558 (128544354): GTPase KRas [K07827]
notch2 (128529712): Notch 2 [K20994]
notch3 (128518344): Notch 3 [K20995]
